fatty acid elongation -- saturated

Organism: Zea mays M37W
Source: MaizeGDB_E2P2_M37W E2P2 pathway table (computationally predicted pathway/genome database)

Identifier: FASYN-ELONG-PWY
Pathway class: Fatty Acid Biosynthesis
Linked pathways: an acetoacetyl-[acp] -> fatty acid biosynthesis initiation I
Evidence in the reference record: experimental

Summary (from the reference record of this pathway):
The existence of this pathway in Arabidopsis is supported by literature evidence. The computational assignments of enzymes and genes to the pathway remain to be validated. Condensing enzymes, KAS I and KAS II are responsible for the elongation steps from C4 to C16, and from C16 to C18, respectively.

Reactions in order:
1. a 2,3,4-saturated fatty acyl-[acp] + a malonyl-[acp] + H+ => a 3-oxoacyl-[acyl-carrier protein] + CO2 + a soluble [acyl-carrier protein] (EC 2.3.1.179, 2.3.1.41; 3-OXOACYL-ACP-SYNTH-RXN)
   enzyme: beta-ketoacyl-[acyl-carrier-protein] synthase II, encoded by Zm00032ab112550, Zm00032ab342470, Zm00032ab409550
2. a 3-oxoacyl-[acyl-carrier protein] + NADPH + H+ => a (3R)-3-hydroxyacyl-[acyl-carrier protein] + NADP+ (EC 1.1.1.100; 3-OXOACYL-ACP-REDUCT-RXN)
   no enzyme is linked to this step in the database
3. a (3R)-3-hydroxyacyl-[acyl-carrier protein] => a trans-2-enoyl-[acyl-carrier protein] + H2O (EC 4.2.1.59; 3-HYDROXYDECANOYL-ACP-DEHYDR-RXN)
   no enzyme is linked to this step in the database
4. a trans-2-enoyl-[acyl-carrier protein] + NADH + H+ => a 2,3,4-saturated fatty acyl-[acp] + NAD+ (EC 1.3.1.9; ENOYL-ACP-REDUCT-NADH-RXN)
   enzyme: enoyl-[acyl-carrier-protein] reductase (NADH), encoded by Zm00032ab029140, Zm00032ab034980, Zm00032ab053980, Zm00032ab181480, Zm00032ab322830
5. NADPH + a trans-2-enoyl-[acyl-carrier protein] + H+ => a 2,3,4-saturated fatty acyl-[acp] + NADP+ (EC 1.3.1.10, 1.3.1.104, 1.3.1.39; ENOYL-ACP-REDUCT-NADPH-RXN)
   no enzyme is linked to this step in the database
   follows step 3

Genes (8): Zm00032ab112550, Zm00032ab342470, Zm00032ab409550, Zm00032ab029140, Zm00032ab034980, Zm00032ab053980, Zm00032ab181480, Zm00032ab322830
